KBase model GCF_000190315.1: Glyoxylate and dicarboxylate metabolism
Organism: Vulcanisaeta moutnovskia 768-28
6 reactions and 7 genes.
The model file names no subsystems; reactions are grouped by the subsystem or pathway that their identifiers have in BiGG, VMH, KEGG or MetaCyc, so a group may be only a fragment of its pathway.

1. (R)-Glycerate:NAD+ oxidoreductase (rxn01280_c0), EC 1.1.1.60
   NAD + Glycerate <=> NADH + H+ + Tartronate semialdehyde  (cytosol)
   Genes: VMUT_RS06490 and VMUT_RS06430

2. (R)-Glycerate:NADP+ oxidoreductase (rxn01281_c0), EC 1.1.1.60
   NADP + Glycerate <=> NADPH + H+ + Tartronate semialdehyde  (cytosol)
   Genes: VMUT_RS06490 and VMUT_RS06430

3. glyoxylate carboxy-lyase (dimerizing; tartronate-semialdehyde-forming) (rxn00010_c0), EC 4.1.1.47
   CO2 + Tartronate semialdehyde => 2 Glyoxalate + H+  (cytosol)

4. aldehyde dehydrogenase (glyoxylate, NAD) (rxn05734_c0)
   H2O + NAD + Glyoxalate <=> NADH + 2 H+ + Oxalate  (cytosol)
   Genes: VMUT_RS11940 and VMUT_RS03140

5. (R,R)-tartrate hydro-lyase (oxaloacetate-forming) (rxn00245_c0), EC 4.2.1.32
   Tartrate => H2O + Oxaloacetate  (cytosol)
   Genes: VMUT_RS03150 or VMUT_RS03155

6. Glycolate:oxygen 2-oxidoreductase (rxn00333_c0), EC 1.1.3.15
   O2 + Glycolate => H2O2 + Glyoxalate  (cytosol)
   Genes: VMUT_RS06220